FAD biosynthesis in Eubacterium ramulus

Class: Cofactor biosynthesis. Proteins placed by automatic annotation (unreviewed entries).

Sub-pathway: FAD from FMN
Step 1 of 1: FAD synthase (EC 2.7.7.2); riboflavin kinase (EC 2.7.1.26). Genes: LG34_08385 (A0A2V1JPB6)
  FMN + ATP + H(+) = FAD + diphosphate [RHEA:17237]
  riboflavin + ATP = FMN + ADP + H(+) [RHEA:14357]
